Organism: Secale cereale
Source: MapMan bin assignment (PLAZA 5.0)

Genes assigned to this bin (3):
- GWHGASIY029345
- GWHGASIY016677
- GWHGASIY023797

MapMan bin: Protein biosynthesis > ribosome biogenesis > small ribosomal subunit (SSU) > SSU proteome > component RPS2
Identifier: 17.1.3.1.2
Parent bin: Protein biosynthesis > ribosome biogenesis > small ribosomal subunit (SSU) > SSU proteome
